# Efferocytosis - Drosophila willistoni
KEGG pathway dwi04148
Organism: Drosophila willistoni (Eukaryotes > Animals > Insects > Diptera)
Derived from the reference map by orthology, which does not show that the pathway is active here.
Class: Cellular Processes > Transport and catabolism

Interactions and regulation (reference wiring, genes placed by orthology)
  Key: -> activation, -| inhibition, => induced expression, =| repressed expression, --- binding, -+- dissociation, ..> indirect effect, -/- lost interaction, ... state change.
  6639239 [ANO4] ... Phosphatidylserine
  6648662 [XKR4_6_7] ... Phosphatidylserine
  ATP8A/6648981 [ATP11]/6649127 [ATP11] --- CDC50
  ATP8A/6648981 [ATP11]/6649127 [ATP11] ... Phosphatidylserine
  6651452 [CALR] --- LRP1
  LRP1 --- ced-6
  ced-6 -> Rac2 group (Rac2, Rac1, Mtl, RhoL)
  drpr --- ced-6
  hop/6648465 [JAK2] phosphorylates rl
  Dsor1 phosphorylates rl
  rl => SERCA (indirect effect)
  SERCA -| CaMKII (indirect effect)
  CaMKII phosphorylates p38b/6647745 [P38]/6651705 [P38]
  p38b/6647745 [P38]/6651705 [P38] phosphorylates MAPk-Ak2
  Crk -> mbc (binding/association)
  mbc -> Rac2 group
  Ced-12 --- mbc
  Rab5 --- Vps8 group (Vps8, Vps11, Vps16A, dor, car)
  Mkp3 -| rl
  NAD+ -> Sirt1
  Sirt1 -> exd
  Vps11 group (Vps11, Vps16A, dor, car, Vps39, lt) --- Rab7

Genes
  Decay (6646969): caspase-3 [K04397; EC 3.4.22.60]
  6647739: caspase [K04397; EC 3.4.22.60]
  6647740: caspase [K04397; EC 3.4.22.60]
  6647741: caspase [K04397; EC 3.4.22.60]
  Sk1 (6644655): sphingosine kinase 1 [K04718; EC 2.7.1.91]
  Sk2 (6646363): sphingosine kinase 2 [K04718; EC 2.7.1.91]
  iPLA2-VIA (6645213): 85/88 kDa calcium-independent phospholipase A2 isoform X2 [K16343; EC 3.1.1.4]
  Tace (6650344): ADAM 17-like protease isoform X1 [K06059; EC 3.4.24.86]
  kuz (6644248): uncharacterized protein LOC6644248 isoform X1 [K06704; EC 3.4.24.81]
  6647620: uncharacterized protein LOC6647620 [K06704; EC 3.4.24.81]
  sima (6650614): protein similar [K08268]
  tgo (6647014): aryl hydrocarbon receptor nuclear translocator homolog [K09097]
  6648465: tyrosine-protein kinase hopscotch [K04447; EC 2.7.10.2]
  hop (6648759): tyrosine-protein kinase hopscotch [K04447; EC 2.7.10.2]
  rl (6652698): mitogen-activated protein kinase ERK-A [K04371; EC 2.7.11.24]
  Dsor1 (6648268): dual specificity mitogen-activated protein kinase kinase dSOR1 isoform X1 [K04368; EC 2.7.12.2]
  CrebB (6641104): cyclic AMP response element-binding protein B isoform X2 [K05870]
  SERCA (6640866): calcium-transporting ATPase sarcoplasmic/endoplasmic reticulum type isoform X1 [K05853; EC 7.2.2.10]
  CaMKII (6651093): calcium/calmodulin-dependent protein kinase type II alpha chain isoform X2 [K04515; EC 2.7.11.17]
  p38b (6643685): mitogen-activated protein kinase p38b [K04441; EC 2.7.11.24]
  6647745: mitogen-activated protein kinase p38a [K04441; EC 2.7.11.24]
  6651705: mitogen-activated protein kinase HOG1 [K04441; EC 2.7.11.24]
  MAPk-Ak2 (6648676): MAP kinase-activated protein kinase 2 [K04443; EC 2.7.11.1]
  Mkp3 (6645614): dual specificity protein phosphatase Mpk3 [K04459; EC 3.1.3.16, 3.1.3.48]
  6639239: anoctamin-4 [K19499]
  6648662: XK-related protein 6 isoform X1 [K26811]
  ATP8A (6637958): probable phospholipid-transporting ATPase IA isoform X1 [K14802; EC 7.6.2.1]
  6648981: phospholipid-transporting ATPase IF [K26934; EC 7.6.2.1]
  6649127: phospholipid-transporting ATPase IF [K26934; EC 7.6.2.1]
  CDC50 (6644849): cell cycle control protein 50A [K26935]
  Fak (6640912): focal adhesion kinase 1 isoform X1 [K05725; EC 2.7.10.2]
  Crk (6650793): adapter molecule Crk [K04438]
  Ced-12 (6646596): engulfment and cell motility protein 1 [K12366]
  mbc (6647050): dedicator of cytokinesis protein 1 isoform X2 [K13708]
  Rac2 (6639601): ras-related protein Rac2 [K04392]
  Rac1 (6645800): ras-related protein Rac1 [K04392]
  Mtl (6647208): ras-related C3 botulinum toxin substrate 1 [K04392]
  RhoL (6650006): ras-like GTP-binding protein RhoL [K04392]
  6651452: calreticulin [K08057]
  LRP1 (6640890): low-density lipoprotein receptor-related protein 1 [K04550]
  drpr (6639129): protein draper isoform X1 [K24068]
  ced-6 (6640894): PTB domain-containing adapter protein ced-6 [K23285]
  Rab5 (6641894): ras-related protein Rab-5B [K07888]
  Vps8 (6645759): vacuolar protein sorting-associated protein 8 homolog [K20178]
  Vps11 (6647925): vacuolar protein-sorting-associated protein 11 homolog [K20179]
  Vps16A (6649689): vacuolar protein sorting-associated protein 16 homolog [K20180]
  dor (6649262): vacuolar protein sorting-associated protein 18 homolog [K20181]
  car (6638075): vacuolar protein sorting-associated protein 33A [K20182]
  Rab14 (6643722): ras-related protein Rab-14 isoform X1 [K07881]
  Vps39 (6649765): vam6/Vps39-like protein [K20183]
  lt (6644410): vacuolar protein sorting-associated protein 41 homolog [K20184]
  Rab7 (6651525): ras-related protein Rab-7a [K07897; EC 3.6.5.2]
  arg (6644840): arginase-1 [K01476; EC 3.5.3.1]
  6640496: ornithine decarboxylase 1 [K01581; EC 4.1.1.17]
  6650653: LOW QUALITY PROTEIN: ornithine decarboxylase 1-like [K01581; EC 4.1.1.17]
  whd (6637970): carnitine O-palmitoyltransferase 1, liver isoform isoform X2 [K08765; EC 2.3.1.21]
  RFeSP (6642728): cytochrome b-c1 complex subunit Rieske, mitochondrial [K00411; EC 7.1.1.8]
  Sirt1 (6642746): NAD-dependent histone deacetylase sirtuin-1 [K11411; EC 2.3.1.286]
  exd (6641230): homeobox protein extradenticle [K09355]
  6639826: lipase 3 [K01052; EC 3.1.1.13]
  6640783: lipase 3 [K01052; EC 3.1.1.13]
  6641874: lipase 3 isoform X1 [K01052; EC 3.1.1.13]
  6641974: lipase 1 isoform X1 [K01052; EC 3.1.1.13]
  6651336: lipase 3 [K01052; EC 3.1.1.13]
  6643595: phospholipase A2 group XV [K06129; EC 3.1.1.5]
  26529460: solute carrier family 2, facilitated glucose transporter member 1 [K07299]
  csw (6648549): tyrosine-protein phosphatase corkscrew [K07293; EC 3.1.3.48]
